Purine salvage in Mesoterricola silvestris W79

Genome GCF_030295405.1 (Acidobacteriota); 4 of 5 orthologous groups present.

- XapA, Purine nucleoside phosphorylase (COG0005; EC 2.4.2.1): R2J76_RS00920 (WP_316413902.1, 270 aa), R2J76_RS18445 (WP_316413124.1, 294 aa)
  (1) a purine D-ribonucleoside + phosphate = a purine nucleobase + alpha-D-ribose 1-phosphate. (2) a purine 2'-deoxy-D-ribonucleoside + phosphate = a purine nucleobase + 2-deoxy-alpha-D-ribose 1-phosphate
- Apt, Adenine/guanine phosphoribosyltransferases (COG0503; EC 2.4.2.7): R2J76_RS06620 (WP_316415031.1, 175 aa), R2J76_RS17215 (WP_316412883.1, 170 aa)
  AMP + diphosphate = 5-phospho-alpha-D-ribose 1-diphosphate + adenine
- HptA, Hypoxanthine-guanine phosphoribosyltransferase (COG0634; EC 2.4.2.8): R2J76_RS12880 (WP_316412011.1, 177 aa)
  IMP + diphosphate = hypoxanthine + 5-phospho-alpha-D-ribose 1-diphosphate
- Hpt1, Hypoxanthine phosphoribosyltransferase (COG2236; EC  2.4.2.8;EC 2.4.2.22): R2J76_RS15825 (WP_316412604.1, 171 aa)
  IMP + diphosphate = hypoxanthine + 5-phospho-alpha-D-ribose 1-diphosphate; XMP + diphosphate = xanthine + 5-phospho-alpha-D-ribose 1-diphosphate
Not found in this genome: DeoD (COG0813)
